Pathway: Base excision repair - Burkholderia plantarii ATCC 43733
KEGG pathway bpla03410
Organism: Burkholderia plantarii ATCC 43733 (Prokaryotes > Bacteria > Betaproteobacteria > Burkholderia)
Genes are placed on KEGG's reference pathway by orthology. The organism may not use every step.
Class: Genetic Information Processing > Replication and repair

Base excision repair (BER) is the predominant DNA damage repair pathway for the processing of small base lesions, derived from oxidation and alkylation damages. BER is normally defined as DNA repair initiated by lesion-specific DNA glycosylases and completed by either of the two sub-pathways: short-patch BER where only one nucleotide is replaced and long-patch BER where 2-13 nucleotides are replaced. Each sub-pathway of BER relies on the formation of protein complexes that assemble at the site of the DNA lesion and facilitate repair in a coordinated fashion. This process of complex formation appears to provide an increase in specificity and efficiency to the BER pathway, thereby facilitating the maintenance of genome integrity by preventing the accumulation of highly toxic repair intermediates.

Genes:
  bpln_1g27800: Endonuclease III [K10773; EC 3.2.2.-, 4.2.99.18]
  bpln_1g03940: Uracil-DNA glycosylase [K03648; EC 3.2.2.27]
  bpln_1g31970: A/G-specific adenine glycosylase MutY [K03575; EC 3.2.2.31]
  bpln_1g31980: Formamidopyrimidine-DNA glycosylase [K10563; EC 3.2.2.23, 4.2.99.18]
  bpln_1g24910: DNA-3-methyladenine glycosylase [K01247; EC 3.2.2.21]
  bpln_1g35100: DNA-3-methyladenine glycosylase II [K01247; EC 3.2.2.21]
  bpln_1g01500: 3-methyladenine DNA glycosylase [K01246; EC 3.2.2.20]
  bpln_2g09560: DNA-3-methyladenine glycosylase I [K01246; EC 3.2.2.20]
  bpln_1g01280: uracil-DNA glycosylase [K03649; EC 3.2.2.28]
  bpln_1g19260: phage SPO1 DNA polymerase-like protein [K21929; EC 3.2.2.27]
  bpln_1g24470: phage SPO1 DNA polymerase-like protein [K21929; EC 3.2.2.27]
  bpln_2g00530: phage SPO1 DNA polymerase-related protein [K21929; EC 3.2.2.27]
  bpln_1g25880: Exodeoxyribonuclease III xth [K01142; EC 3.1.11.2]
  bpln_1g34720: Endonuclease/exonuclease/phosphatase family protein [K01142; EC 3.1.11.2]
  bpln_2g21720: DNA polymerase I [K02335; EC 2.7.7.7]
  bpln_1g25470: Putative single-stranded-DNA-specific exonuclease [K07462; EC 3.1.-.-]
  bpln_1g24290: DNA ligase, NAD-dependent [K01972; EC 6.5.1.2]
